Clusters of the STRING functional association network
Organism: Oryza barthii

Mixed, incl. Protein PSK SIMULATOR, and Neprosin: A0A0D3FLB3, A0A0D3HIW7, A0A0D3HPY3, A0A0D3HPY5, A0A0D3HUE9
Mostly uncharacterized, incl. Dirigent-like protein, and Domain of unknown function DUF4408: A0A0D3EIU0, A0A0D3EPM8, A0A0D3ER43, A0A0D3ET57, A0A0D3EZ75, A0A0D3FMA1, A0A0D3G2X1, A0A0D3GL08, A0A0D3GLD6, A0A0D3GM65, A0A0D3GUB3, A0A0D3GUC2, A0A0D3GY99, A0A0D3GZD1, A0A0D3H9T2, A0A0D3HCT3, A0A0D3HDC7, A0A0D3HE38, A0A0D3HM46, A0A0D3HNW7, A0A0D3HS31
Mixed, incl. Dirigent-like protein, and Endocytic vesicle membrane: A0A0D3EIU0, A0A0D3EPM8, A0A0D3EZ75, A0A0D3FMA1, A0A0D3GLD6, A0A0D3GUB3, A0A0D3GY99, A0A0D3GZD1, A0A0D3H9T2, A0A0D3HCT3, A0A0D3HDC7, A0A0D3HE38, A0A0D3HM46
Mixed, incl. Epidermal patterning factor proteins, and Dirigent-like protein: A0A0D3EPM8, A0A0D3EZ75, A0A0D3FMA1, A0A0D3GZD1, A0A0D3HDC7, A0A0D3HE38, A0A0D3HM46
Mixed, incl. GDSL-like Lipase/Acylhydrolase, and Actin filament binding: A0A0D3G2X1, A0A0D3GM65, A0A0D3GUC2, A0A0D3HNW7, A0A0D3HS31
Mostly uncharacterized, incl. Protein BPS1, chloroplastic, and Membrane-associated kinase regulator 2/5: A0A0D3EKM6, A0A0D3EL99, A0A0D3ELA0, A0A0D3ENK3, A0A0D3EVL1, A0A0D3F3B8, A0A0D3F3C2, A0A0D3F634, A0A0D3F827, A0A0D3FRY9, A0A0D3FT13, A0A0D3GMX6, A0A0D3GT83, A0A0D3GU74, A0A0D3GZL1, A0A0D3H302, A0A0D3H310, A0A0D3H643, A0A0D3H7E8, A0A0D3H9H4, A0A0D3HAQ6, A0A0D3HII5, A0A0D3HJA5, A0A0D3HPJ6, A0A0D3HPY2, A0A0D3HPZ2, A0A0D3HSG4, A0A0D3HVN5, A0A0D3HVN6
Mostly uncharacterized, incl. Protein BPS1, chloroplastic, and Membrane-associated kinase regulator 2/5: A0A0D3EL99, A0A0D3ELA0, A0A0D3ENK3, A0A0D3EVL1, A0A0D3F3B8, A0A0D3FRY9, A0A0D3FT13, A0A0D3GMX6, A0A0D3GU74, A0A0D3GZL1, A0A0D3H302, A0A0D3H310, A0A0D3H643, A0A0D3H7E8, A0A0D3H9H4, A0A0D3HAQ6, A0A0D3HJA5, A0A0D3HPJ6, A0A0D3HVN5, A0A0D3HVN6
Mixed, incl. Membrane-associated kinase regulator 2/5, and Allene oxide cyclase/Dirigent protein: A0A0D3EL99, A0A0D3ELA0, A0A0D3ENK3, A0A0D3EVL1, A0A0D3FT13, A0A0D3GMX6, A0A0D3GU74, A0A0D3GZL1, A0A0D3H302, A0A0D3H7E8, A0A0D3H9H4, A0A0D3HJA5, A0A0D3HPJ6, A0A0D3HVN6
Mixed, incl. LURP-one-related, and Allene oxide cyclase/Dirigent protein: A0A0D3ENK3, A0A0D3FT13, A0A0D3GU74, A0A0D3H9H4, A0A0D3HJA5
Mixed, incl. Membrane-associated kinase regulator 2/5, and Protein BPS1, chloroplastic: A0A0D3ELA0, A0A0D3GMX6, A0A0D3GZL1, A0A0D3H302, A0A0D3HPJ6
Mixed, incl. Domain of unknown function DUF1771, and Protein BPS1, chloroplastic: A0A0D3EKM6, A0A0D3F3C2, A0A0D3F827, A0A0D3HII5, A0A0D3HPZ2, A0A0D3HSG4
Mixed, incl. Protein BPS1, chloroplastic, and Anthocyanin biosynthesis: A0A0D3EWE3, A0A0D3F269, A0A0D3F442, A0A0D3FRX9, A0A0D3GIA7, A0A0D3GY52, A0A0D3H2Z9, A0A0D3H300, A0A0D3H308, A0A0D3H309, A0A0D3H630, A0A0D3HAU8, A0A0D3HAV1, A0A0D3HAW0, A0A0D3HP32, A0A0D3HPY1, A0A0D3HQW6, A0A0D3HUM3, A0A0D3HUW4, A0A0D3HW48
Mixed, incl. Protein BPS1, chloroplastic, and Anthocyanin biosynthesis: A0A0D3F269, A0A0D3FRX9, A0A0D3GIA7, A0A0D3H2Z9, A0A0D3H300, A0A0D3H308, A0A0D3H309, A0A0D3H630, A0A0D3HAU8, A0A0D3HAV1, A0A0D3HAW0, A0A0D3HP32, A0A0D3HPY1, A0A0D3HUM3, A0A0D3HUW4
Mixed, incl. Protein BPS1, chloroplastic, and Anthocyanin biosynthesis: A0A0D3F269, A0A0D3FRX9, A0A0D3GIA7, A0A0D3H2Z9, A0A0D3H308, A0A0D3H309, A0A0D3H630, A0A0D3HAW0, A0A0D3HP32, A0A0D3HUW4
Mixed, incl. Agenet domain, plant type, and Domain of unknown function DUF630: A0A0D3F269, A0A0D3H309, A0A0D3H630, A0A0D3HP32, A0A0D3HUW4
Mixed, incl. Disease resistance protein, RPW8-like, and Zinc finger C2H2 superfamily: A0A0D3EWE3, A0A0D3F442, A0A0D3GY52, A0A0D3HQW6, A0A0D3HW48
Mixed, incl. cGMP metabolic process, and Somatic embryogenesis: A0A0D3F6B2, A0A0D3F7W7, A0A0D3FWL1, A0A0D3FXA2, A0A0D3G1J0, A0A0D3G9P2, A0A0D3GEF6, A0A0D3GWB0, A0A0D3GWV6, A0A0D3H591
Mostly uncharacterized, incl. Putative S-adenosyl-L-methionine-dependent methyltransferase, and Protein BREVIS RADIX-like: A0A0D3EM05, A0A0D3EVX7, A0A0D3F9S7, A0A0D3FEW3, A0A0D3FLC5, A0A0D3FT37, A0A0D3FT40, A0A0D3FZG6, A0A0D3G211, A0A0D3G9P4, A0A0D3GBT6, A0A0D3GQ81, A0A0D3GRU9, A0A0D3GRV4, A0A0D3GVM2, A0A0D3H1E5, A0A0D3HF60, A0A0D3HS85
Mixed, incl. Protein BREVIS RADIX-like, and Putative S-adenosyl-L-methionine-dependent methyltransferase: A0A0D3EM05, A0A0D3EVX7, A0A0D3FT37, A0A0D3FT40, A0A0D3FZG6, A0A0D3G9P4, A0A0D3GBT6, A0A0D3GQ81, A0A0D3GRU9, A0A0D3GVM2, A0A0D3HS85
Mixed, incl. Protein BREVIS RADIX-like, and FCS-Like Zinc finger 1/2/3: A0A0D3EM05, A0A0D3EVX7, A0A0D3FZG6, A0A0D3GVM2, A0A0D3HS85
Mixed, incl. Somatic embryogenesis, and Procambium histogenesis: A0A0D3F6B2, A0A0D3FWL1, A0A0D3G1J0, A0A0D3GEF6, A0A0D3GWB0
Mixed, incl. DESIGUAL/Modifying wall lignin-1/2, and Plant non-specific lipid-transfer protein/Par allergen: A0A0D3F9S7, A0A0D3FEW3, A0A0D3G211, A0A0D3GRV4, A0A0D3H1E5, A0A0D3HF60
Mostly uncharacterized, incl. Respiratory burst, and Regulation of asymmetric cell division: A0A0D3ENZ4, A0A0D3EP00, A0A0D3EQD4, A0A0D3F408, A0A0D3G6S7, A0A0D3GCS6, A0A0D3GEF5, A0A0D3GG94, A0A0D3GMG1, A0A0D3HJT4, A0A0D3HK33, A0A0D3HN86, A0A0D3HPJ2, A0A0D3HRS3
Mixed, incl. Cotton fibre expressed protein, and F-box associated interaction domain: A0A0D3EP00, A0A0D3GMG1, A0A0D3HJT4, A0A0D3HPJ2, A0A0D3HRS3
Mixed, incl. Respiratory burst, and Domain of unknown function DUF4005: A0A0D3ENZ4, A0A0D3G6S7, A0A0D3GEF5, A0A0D3GG94, A0A0D3HK33, A0A0D3HN86
Mostly uncharacterized, incl. Uncharacterized protein At3g49055-like, and Fusaric acid resistance protein family: A0A0D3EL66, A0A0D3EL96, A0A0D3EM72, A0A0D3EM73, A0A0D3EQZ6, A0A0D3ERL2, A0A0D3ETJ1, A0A0D3FC22, A0A0D3FP54, A0A0D3FSG4, A0A0D3FW54, A0A0D3G2Z9, A0A0D3G307, A0A0D3G3E0, A0A0D3GD21, A0A0D3GER0, A0A0D3GNW1, A0A0D3GQP3, A0A0D3GV93, A0A0D3GYJ5, A0A0D3H080, A0A0D3H233, A0A0D3H373, A0A0D3H7H5, A0A0D3H8W9, A0A0D3HAY4, A0A0D3HCN6, A0A0D3HN28, A0A0D3HRU3
Mostly uncharacterized, incl. Uncharacterized protein At3g49055-like, and Fusaric acid resistance protein family: A0A0D3EL66, A0A0D3EM72, A0A0D3EM73, A0A0D3EQZ6, A0A0D3ERL2, A0A0D3ETJ1, A0A0D3FP54, A0A0D3G2Z9, A0A0D3G307, A0A0D3G3E0, A0A0D3GD21, A0A0D3GER0, A0A0D3GNW1, A0A0D3GQP3, A0A0D3GV93, A0A0D3GYJ5, A0A0D3H080, A0A0D3H373, A0A0D3H7H5, A0A0D3HAY4, A0A0D3HCN6, A0A0D3HN28, A0A0D3HRU3
Mostly uncharacterized, incl. Uncharacterized protein At3g49055-like, and Fusaric acid resistance protein family: A0A0D3EL66, A0A0D3EM72, A0A0D3EM73, A0A0D3EQZ6, A0A0D3ERL2, A0A0D3ETJ1, A0A0D3FP54, A0A0D3G2Z9, A0A0D3G307, A0A0D3G3E0, A0A0D3GD21, A0A0D3GER0, A0A0D3GNW1, A0A0D3GQP3, A0A0D3GYJ5, A0A0D3H080, A0A0D3H373, A0A0D3H7H5
Mostly uncharacterized, incl. Protein of unknown function DUF1262, and Plant non-specific lipid-transfer protein/Par allergen: A0A0D3EM72, A0A0D3ERL2, A0A0D3ETJ1, A0A0D3FP54, A0A0D3G307, A0A0D3GD21, A0A0D3GER0, A0A0D3GNW1, A0A0D3GQP3, A0A0D3GYJ5, A0A0D3H080, A0A0D3H7H5
Mixed, incl. Protein of unknown function DUF1262, and Plant non-specific lipid-transfer protein/Par allergen: A0A0D3ETJ1, A0A0D3FP54, A0A0D3G307, A0A0D3GNW1, A0A0D3GQP3, A0A0D3GYJ5, A0A0D3H080
Mixed, incl. Uncharacterized protein At3g49055-like, and Fusaric acid resistance protein family: A0A0D3EL66, A0A0D3EQZ6, A0A0D3G2Z9, A0A0D3G3E0, A0A0D3H373
Mixed, incl. Tic22-like, and Glycolipid transfer protein superfamily: A0A0D3EL96, A0A0D3FC22, A0A0D3FSG4, A0A0D3FW54, A0A0D3H233, A0A0D3H8W9
Mostly uncharacterized, incl. Triacylglycerol lipase OBL1-like, and Endosulphine: A0A0D3EYS7, A0A0D3FA33, A0A0D3FAM1, A0A0D3FNU6, A0A0D3G148, A0A0D3G6A1, A0A0D3G6A2, A0A0D3GAW9, A0A0D3GVE6, A0A0D3H7V5, A0A0D3HLB7
Mixed, incl. Triacylglycerol lipase OBL1-like, and Uncharacterised protein family UPF0114: A0A0D3FA33, A0A0D3FAM1, A0A0D3FNU6, A0A0D3G148, A0A0D3H7V5
Mixed, incl. Alginate lyase, and PAN domain: A0A0D3EL34, A0A0D3G9J4, A0A0D3GND6, A0A0D3GR02, A0A0D3GXP9, A0A0D3HDN1, A0A0D3HRT3, A0A0D3HRU1, A0A0D3HRX5, A0A0D3HS10, A0A0D3HS59
Mixed, incl. Alginate lyase, and S-locus glycoprotein domain: A0A0D3EL34, A0A0D3GND6, A0A0D3GR02, A0A0D3GXP9, A0A0D3HRU1, A0A0D3HRX5
Mixed, incl. Intron homing, and Folate biosynthesis: A0A0D3EWX5, A0A0D3EYN6, A0A0D3EZ66, A0A0D3F2P1, A0A0D3F8W1, A0A0D3FAZ4, A0A0D3FN67, A0A0D3FPX9, A0A0D3FRG9, A0A0D3FXB2, A0A0D3GHJ5, A0A0D3GHJ6, A0A0D3HA13
Mixed, incl. Intron homing, and Folate biosynthesis: A0A0D3EWX5, A0A0D3F2P1, A0A0D3F8W1, A0A0D3FPX9, A0A0D3FXB2, A0A0D3GHJ5, A0A0D3GHJ6, A0A0D3HA13
Mixed, incl. Integrin alpha, N-terminal, and Response to peptide hormone: A0A0D3ELZ5, A0A0D3EZF4, A0A0D3GBD6, A0A0D3GIT6, A0A0D3HTY1
Mostly uncharacterized, incl. YhbY-like superfamily, and Egg cell-secreted protein 1.1-1.5: A0A0D3EXC5, A0A0D3EY52, A0A0D3EZN3, A0A0D3F098, A0A0D3F0Z0, A0A0D3F1F1, A0A0D3F470, A0A0D3F8P8, A0A0D3F990, A0A0D3FAM3, A0A0D3FAM8, A0A0D3FHB8, A0A0D3FJT3, A0A0D3FS69, A0A0D3FV20, A0A0D3FXC5, A0A0D3FXE6, A0A0D3FYC7, A0A0D3FZ06, A0A0D3G3F7, A0A0D3G8X1, A0A0D3G9X6, A0A0D3GAI3, A0A0D3GND1, A0A0D3GPM2, A0A0D3GQV1, A0A0D3GS41, A0A0D3GUV7, A0A0D3GUW3, A0A0D3GWC5, A0A0D3GWM4, A0A0D3GWV7, A0A0D3GX24, A0A0D3H142, A0A0D3H396, A0A0D3H3K9, A0A0D3H9T4, A0A0D3HCQ3, A0A0D3HE76, A0A0D3HFF2, A0A0D3HH88, A0A0D3HIP1, A0A0D3HQG1, A0A0D3HRU4, A0A0D3HSL4, A0A0D3HT42
